Base excision repair - Rothia mucilaginosa
KEGG pathway rmu03410
Organism: Rothia mucilaginosa (Prokaryotes > Bacteria > Actinomycetota > Rothia)
The steps and any description are KEGG's general ones. This genome's genes are matched to them by orthology.
Class: Genetic Information Processing > Replication and repair

Genes
- RMDY18_03270: predicted EndoIII-related endonuclease [K10773; EC 3.2.2.-, 4.2.99.18]
- RMDY18_02420: uracil DNA glycosylase [K03648; EC 3.2.2.27]
- RMDY18_01690: A/G-specific DNA glycosylase [K03575; EC 3.2.2.31]
- RMDY18_08230: formamidopyrimidine-DNA glycosylase [K10563; EC 3.2.2.23, 4.2.99.18]
- RMDY18_08620: formamidopyrimidine-DNA glycosylase [K05522; EC 3.2.2.-, 4.2.99.18]
- RMDY18_13890: 3-methyladenine DNA glycosylase [K01246; EC 3.2.2.20]
- RMDY18_16540: exonuclease III [K01142; EC 3.1.11.2]
- RMDY18_01340: exonuclease III [K01142; EC 3.1.11.2]
- RMDY18_15290: NAD-dependent DNA ligase [K01972; EC 6.5.1.2]
